GDP-alpha-D-mannose biosynthesis in Metarhizium hybridum

Class: Nucleotide-sugar biosynthesis. Proteins placed by automatic annotation (unreviewed entries).

Sub-pathway: alpha-D-mannose 1-phosphate from D-fructose 6-phosphate
Step 1 of 2: mannose-6-phosphate isomerase (EC 5.3.1.8). Genes: MAN_09196 (A0A0B4F6E1), MAN_06847 (A0A0B4FCR0)
  D-mannose 6-phosphate = D-fructose 6-phosphate [RHEA:12356]
Step 2 of 2: phosphomannomutase (EC 5.4.2.8). Genes: MAN_03490 (A0A0B4GK12)
  alpha-D-mannose 1-phosphate = D-mannose 6-phosphate [RHEA:11140]

Sub-pathway: GDP-alpha-D-mannose from alpha-D-mannose 1-phosphate (GTP route)
Step 1 of 1: mannose-1-phosphate guanylyltransferase (EC 2.7.7.13). Genes: MAN_04305 (A0A0B4FI82)
  alpha-D-mannose 1-phosphate + GTP + H(+) = GDP-alpha-D-mannose + diphosphate [RHEA:15229]
